Organism: Companilactobacillus zhachilii. Proteins placed by automatic annotation (unreviewed entries).

Sub-pathway: D-ribose 5-phosphate from D-ribulose 5-phosphate (non-oxidative stage)
Step 1 of 1: ribose-5-phosphate isomerase (EC 5.3.1.6). Genes: rpiA (D1B17_02845, A0A386PPM7)
  aldehydo-D-ribose 5-phosphate = D-ribulose 5-phosphate [RHEA:14657]

Sub-pathway: D-ribulose 5-phosphate from D-glucose 6-phosphate (oxidative stage)
Step 1 of 3: glucose-6-phosphate dehydrogenase (NADP(+)) (EC 1.1.1.49); glucose-6-phosphate dehydrogenase [NAD(P)(+)] (EC 1.1.1.363). Genes: zwf (D1B17_03170, A0A386PQX1)
  D-glucose 6-phosphate + NADP(+) = 6-phospho-D-glucono-1,5-lactone + NADPH + H(+) [RHEA:15841]
Step 3 of 3: phosphogluconate dehydrogenase (NADP(+)-dependent, decarboxylating) (EC 1.1.1.44). Genes: gndA (D1B17_07895, A0A386PRI1)
  6-phospho-D-gluconate + NADP(+) = D-ribulose 5-phosphate + CO2 + NADPH [RHEA:10116]

Pathway: pentose phosphate pathway (carbohydrate degradation) in Companilactobacillus zhachilii.
